Pathway: Glycolysis / Gluconeogenesis - Nothoprocta perdicaria (Chilean tinamou)
KEGG pathway npd00010
Organism: Nothoprocta perdicaria (Chilean tinamou) (Eukaryotes > Animals > Birds > Palaeognathae)
Genes are placed on KEGG's reference pathway by orthology. The organism may not use every step.
Class: Metabolism > Carbohydrate metabolism

Glycolysis is the process of converting glucose into pyruvate and generating small amounts of ATP (energy) and NADH (reducing power). It is a central pathway that produces important precursor metabolites: six-carbon compounds of glucose-6P and fructose-6P and three-carbon compounds of glycerone-P, glyceraldehyde-3P, glycerate-3P, phosphoenolpyruvate, and pyruvate. Acetyl-CoA, another important precursor metabolite, is produced by oxidative decarboxylation of pyruvate. When the enzyme genes of this pathway are examined in completely sequenced genomes, the reaction steps of three-carbon compounds from glycerone-P to pyruvate form a conserved core module, which is found in almost all organisms and which sometimes contains operon structures in bacterial genomes. Gluconeogenesis is a synthesis pathway of glucose from noncarbohydrate precursors. It is essentially a reversal of glycolysis with minor variations of alternative paths.

[Glycolysis (Embden-Meyerhof pathway), glucose => pyruvate (module M00001, complete in this genome)]
Step 1: alpha-D-Glucose => alpha-D-Glucose 6-phosphate. ATP + alpha-D-Glucose <=> ADP + alpha-D-Glucose 6-phosphate (R01786, EC 2.7.1.1, 2.7.1.2). Catalysed by hexokinase: 112950192, 112950201, HK2 (112950345), HK3 (112954339); glucokinase: GCK (112950360). Alternatively: alpha-D-Glucose + ADP <=> alpha-D-Glucose 6-phosphate + AMP (R09085, EC 2.7.1.147). Catalysed by ADP-dependent glucokinase: ADPGK (112952293).
Step 2: alpha-D-Glucose 6-phosphate <=> D-Fructose 6-phosphate (R13199, EC 5.3.1.9). Catalysed by glucose-6-phosphate isomerase: GPI (112944972).
Step 3: D-Fructose 6-phosphate => D-Fructose 1,6-bisphosphate. ATP + D-Fructose 6-phosphate <=> ADP + D-Fructose 1,6-bisphosphate (R00756, EC 2.7.1.11). Catalysed by 6-phosphofructokinase 1: PFKP (112944267), PFKL (112944865), PFKM (112952237).
Step 4: D-Fructose 1,6-bisphosphate <=> Glycerone phosphate + D-Glyceraldehyde 3-phosphate (R01068, EC 4.1.2.13). Catalysed by fructose-bisphosphate aldolase, class I: ALDOB (112953960), ALDOC (112954556).
Step 5: Glycerone phosphate <=> D-Glyceraldehyde 3-phosphate. D-Glyceraldehyde 3-phosphate <=> Glycerone phosphate (R01015, EC 5.3.1.1). Catalysed by triosephosphate isomerase (TIM): TPI1 (112960141).
Step 6: D-Glyceraldehyde 3-phosphate <=> 3-Phospho-D-glyceroyl phosphate. D-Glyceraldehyde 3-phosphate + Orthophosphate + NAD+ <=> 3-Phospho-D-glyceroyl phosphate + NADH + H+ (R01061, EC 1.2.1.12). Catalysed by glyceraldehyde 3-phosphate dehydrogenase (phosphorylating): GAPDH (112960100).
Step 7: 3-Phospho-D-glyceroyl phosphate <=> 3-Phospho-D-glycerate. ATP + 3-Phospho-D-glycerate <=> ADP + 3-Phospho-D-glyceroyl phosphate (R01512, EC 2.7.2.3). Catalysed by phosphoglycerate kinase: PGK1 (112947081).
Step 8: 3-Phospho-D-glycerate <=> 2-Phospho-D-glycerate. 2-Phospho-D-glycerate <=> 3-Phospho-D-glycerate (R01518, EC 5.4.2.11). Catalysed by 2,3-bisphosphoglycerate-dependent phosphoglycerate mutase: PGAM2 (112949922), PGAM1 (112957018); bisphosphoglycerate/phosphoglycerate mutase: BPGM (112945515).
Step 9: 2-Phospho-D-glycerate <=> Phosphoenolpyruvate. 2-Phospho-D-glycerate <=> Phosphoenolpyruvate + H2O (R00658, EC 4.2.1.11). Catalysed by enolase 1/2/3: ENO1 (112957383), ENO2 (112960082); enolase 4: ENO4 (112957010).
Step 10: Phosphoenolpyruvate => Pyruvate. ATP + Pyruvate <=> ADP + Phosphoenolpyruvate (R00200, EC 2.7.1.40). Catalysed by pyruvate kinase: PKM (112952286).

[Gluconeogenesis, oxaloacetate => fructose-6P (module M00003, complete in this genome)]
Step 1: Oxaloacetate => Phosphoenolpyruvate. GTP + Oxaloacetate <=> GDP + Phosphoenolpyruvate + CO2 (R00431, EC 4.1.1.32). Catalysed by phosphoenolpyruvate carboxykinase (GTP): PCK1 (112949472). Alternatively: ITP + Oxaloacetate <=> IDP + Phosphoenolpyruvate + CO2 (R00726, EC 4.1.1.32). Catalysed by phosphoenolpyruvate carboxykinase (GTP): PCK1.
Step 2: Phosphoenolpyruvate <=> 2-Phospho-D-glycerate. Reaction R00658 (ENO1, ENO2, ENO4), as in step 9 of module M00001.
Step 3: 2-Phospho-D-glycerate <=> 3-Phospho-D-glycerate. Reaction R01518 (PGAM2, PGAM1, BPGM), as in step 8 of module M00001.
Step 4: 3-Phospho-D-glycerate <=> 3-Phospho-D-glyceroyl phosphate. Reaction R01512 (PGK1), as in step 7 of module M00001.
Step 5: 3-Phospho-D-glyceroyl phosphate <=> D-Glyceraldehyde 3-phosphate. Reaction R01061 (GAPDH), as in step 6 of module M00001.
Step 6: D-Glyceraldehyde 3-phosphate <=> Glycerone phosphate. Reaction R01015 (TPI1), as in step 5 of module M00001.
Step 7: Glycerone phosphate + D-Glyceraldehyde 3-phosphate <=> D-Fructose 1,6-bisphosphate. Reaction R01068 (ALDOB, ALDOC), as in step 4 of module M00001.
Step 8: D-Fructose 1,6-bisphosphate => D-Fructose 6-phosphate. D-Fructose 1,6-bisphosphate + H2O <=> D-Fructose 6-phosphate + Orthophosphate (R00762, EC 3.1.3.11). Catalysed by fructose-1,6-bisphosphatase I: 112946417, 112946425.

[Pyruvate oxidation, pyruvate => acetyl-CoA (module M00307, complete in this genome)]
Step 1: Pyruvate + Thiamin diphosphate => 2-(alpha-Hydroxyethyl)thiamine diphosphate. Pyruvate + Thiamin diphosphate <=> 2-(alpha-Hydroxyethyl)thiamine diphosphate + CO2 (R00014, EC 1.2.4.1). Catalysed by pyruvate dehydrogenase E1 component subunit alpha: PDHA1 (112958291); pyruvate dehydrogenase E1 component subunit beta: PDHB (112958633).
Step 2: 2-(alpha-Hydroxyethyl)thiamine diphosphate + Enzyme N6-(lipoyl)lysine <=> [Dihydrolipoyllysine-residue acetyltransferase] S-acetyldihydrolipoyllysine + Thiamin diphosphate (R03270, EC 1.2.4.1). Catalysed by pyruvate dehydrogenase E1 component subunit alpha: PDHA1; pyruvate dehydrogenase E1 component subunit beta: PDHB.
Step 3: [Dihydrolipoyllysine-residue acetyltransferase] S-acetyldihydrolipoyllysine <=> Acetyl-CoA + Enzyme N6-(dihydrolipoyl)lysine. Acetyl-CoA + Enzyme N6-(dihydrolipoyl)lysine <=> CoA + [Dihydrolipoyllysine-residue acetyltransferase] S-acetyldihydrolipoyllysine (R02569, EC 2.3.1.12). Catalysed by pyruvate dehydrogenase E2 component (dihydrolipoyllysine-residue acetyltransferase): DLAT (112948717).
* Alternative to steps 1-3: Pyruvate => Acetyl-CoA. Pyruvate + CoA + NAD+ <=> Acetyl-CoA + CO2 + NADH + H+ (R00209, EC 1.2.1.104). Catalysed by pyruvate dehydrogenase E1 component subunit alpha: PDHA1; pyruvate dehydrogenase E1 component subunit beta: PDHB; dihydrolipoyl dehydrogenase: DLD (112953330); pyruvate dehydrogenase E2 component (dihydrolipoyllysine-residue acetyltransferase): DLAT.
Step 4: Enzyme N6-(dihydrolipoyl)lysine <=> Enzyme N6-(lipoyl)lysine. Enzyme N6-(dihydrolipoyl)lysine + NAD+ <=> Enzyme N6-(lipoyl)lysine + NADH + H+ (R07618, EC 1.8.1.4). Catalysed by dihydrolipoyl dehydrogenase: DLD.

[Further reactions]
* alpha-D-Glucose <=> beta-D-Glucose (R01602, EC 5.1.3.3). Catalysed by aldose 1-epimerase: GALM (112942907).
* beta-D-Glucose => beta-D-Glucose 6-phosphate. ATP + beta-D-Glucose <=> ADP + beta-D-Glucose 6-phosphate (R01600, EC 2.7.1.1, 2.7.1.2). Catalysed by hexokinase: 112950192, 112950201, HK2, HK3; glucokinase: GCK.
* beta-D-Glucose <=> beta-D-Glucose 6-phosphate. beta-D-Glucose + ADP <=> beta-D-Glucose 6-phosphate + AMP (R09086, EC 2.7.1.147). Catalysed by ADP-dependent glucokinase: ADPGK.
* alpha-D-Glucose 6-phosphate => alpha-D-Glucose. alpha-D-Glucose 6-phosphate + H2O <=> alpha-D-Glucose + Orthophosphate (R01788, EC 3.1.3.9). Catalysed by glucose-6-phosphatase: G6PC2 (112943740), G6PC3 (112949039), G6PC1 (112951815).
* alpha-D-Glucose 6-phosphate <=> beta-D-Glucose 6-phosphate (R02739, EC 5.3.1.9). Catalysed by glucose-6-phosphate isomerase: GPI.
* alpha-D-Glucose 6-phosphate <=> beta-D-Fructose 6-phosphate (R02740, EC 5.3.1.9). Catalysed by glucose-6-phosphate isomerase: GPI.
* 3-Phospho-D-glyceroyl phosphate <=> 2,3-Bisphospho-D-glycerate (R01662, EC 5.4.2.4). Catalysed by bisphosphoglycerate/phosphoglycerate mutase: BPGM.
* 2,3-Bisphospho-D-glycerate <=> 3-Phospho-D-glycerate. 2,3-Bisphospho-D-glycerate + Protein histidine <=> 3-Phospho-D-glycerate + Protein N(tau)-phospho-L-histidine (R01516, EC 5.4.2.11). Catalysed by bisphosphoglycerate/phosphoglycerate mutase: BPGM.
* 2,3-Bisphospho-D-glycerate => 2-Phospho-D-glycerate. 2,3-Bisphospho-D-glycerate + H2O <=> 2-Phospho-D-glycerate + Orthophosphate (R09532, EC 3.1.3.80). Catalysed by multiple inositol-polyphosphate phosphatase / 2,3-bisphosphoglycerate 3-phosphatase: MINPP1 (112948436).
* Acetate => Acetyl-CoA. ATP + Acetate + CoA <=> AMP + Diphosphate + Acetyl-CoA (R00235, EC 6.2.1.1). Catalysed by acetyl-CoA synthetase: ACSS1 (112949337), ACSS2 (112949655), 112957965.
* Acetaldehyde <=> Acetate. Acetaldehyde + NAD+ + H2O <=> Acetate + NADH + H+ (R00710, EC 1.2.1.3). Catalysed by aldehyde dehydrogenase (NAD+): ALDH2 (112949384), ALDH3A2 (112954718); aldehyde dehydrogenase family 9 member A1: ALDH9A1 (112950395); aldehyde dehydrogenase family 7 member A1: ALDH7A1 (112953492).
* Acetaldehyde <=> Acetate. Acetaldehyde + NADP+ + H2O <=> Acetate + NADPH + H+ (R00711, EC 1.2.1.5). Catalysed by aldehyde dehydrogenase (NAD(P)+): 112954045, 112954046, 112954053.
* (S)-Lactate <=> Pyruvate. (S)-Lactate + NAD+ <=> Pyruvate + NADH + H+ (R00703, EC 1.1.1.27). Catalysed by L-lactate dehydrogenase: LDHB (112944370), LDHA (112951460).
* Ethanol <=> Acetaldehyde. Ethanol + NADP+ <=> Acetaldehyde + NADPH + H+ (R00746, EC 1.1.1.2). Catalysed by alcohol dehydrogenase (NADP+): AKR1A1 (112942626).
* Ethanol <=> Acetaldehyde. Ethanol + NAD+ <=> Acetaldehyde + NADH + H+ (R00754, EC 1.1.1.1). Catalysed by S-(hydroxymethyl)glutathione dehydrogenase / alcohol dehydrogenase: ADH5 (112952007).
* D-Glucose 1-phosphate <=> alpha-D-Glucose 6-phosphate (R00959, EC 5.4.2.2). Catalysed by phosphoglucomutase: PGM1 (112945527); phosphoglucomutase / phosphopentomutase: PGM2 (112945946).

[Compounds on the reference map, across all species]
Pyruvate; Acetyl-CoA; D-Glucose; Acetate; Oxaloacetate; Thiamin diphosphate; Phosphoenolpyruvate; Acetaldehyde; D-Fructose 6-phosphate; D-Glucose 1-phosphate; Glycerone phosphate; D-Glyceraldehyde 3-phosphate; (S)-Lactate; 3-Phospho-D-glycerate; beta-D-Glucose; 3-Phospho-D-glyceroyl phosphate; alpha-D-Glucose; D-Fructose 1,6-bisphosphate; Ethanol; 2-Phospho-D-glycerate; alpha-D-Glucose 6-phosphate; 2,3-Bisphospho-D-glycerate; beta-D-Glucose 6-phosphate; Salicin; 2-(alpha-Hydroxyethyl)thiamine diphosphate; Arbutin; Arbutin 6-phosphate; Salicin 6-phosphate; Enzyme N6-(lipoyl)lysine; Enzyme N6-(dihydrolipoyl)lysine; [Dihydrolipoyllysine-residue acetyltransferase] S-acetyldihydrolipoyllysine

[Modules complete in this genome]
* Glycolysis, core module involving three-carbon compounds (M00002)
* Gluconeogenesis, oxaloacetate => fructose-6P (M00003)
* Glycolysis (Embden-Meyerhof pathway), glucose => pyruvate (M00001)
* Pyruvate oxidation, pyruvate => acetyl-CoA (M00307)

[Related pathways]
* Citrate cycle (TCA cycle); Pentose phosphate pathway; Starch and sucrose metabolism; Pyruvate metabolism; Propanoate metabolism
